Organism: Miscanthus sinensis
Source: MapMan bin assignment (PLAZA 5.0)

Genes assigned to this bin (2):
- Misin07G035600
- Misin08G034400

MapMan bin: RNA processing > pre-mRNA splicing > spliceosome-associated non-snRNP MOS4-associated complex (MAC) > recruitment to spliceosome > arginine methyltransferase (PRMT5/CAU1)
Identifier: 16.2.5.3.1
Parent bin: RNA processing > pre-mRNA splicing > spliceosome-associated non-snRNP MOS4-associated complex (MAC) > recruitment to spliceosome
